MapMan bin: Amino acid metabolism > aspartate group amino acid biosynthesis > aspartate-derived amino acids > lysine
Species: Manihot esculenta
Database: MapMan bin assignment (MapMan store resource 540)
Identifier: 4.2.2.3
Parent bin: Amino acid metabolism > aspartate group amino acid biosynthesis > aspartate-derived amino acids
Child terms with annotated genes: Amino acid metabolism > aspartate group amino acid biosynthesis > aspartate-derived amino acids > lysine > hydroxy-tetrahydrodihydrodipicolinate synthase (2); Amino acid metabolism > aspartate group amino acid biosynthesis > aspartate-derived amino acids > lysine > hydroxy-tetrahydrodihydrodipicolinate reductase (1); Amino acid metabolism > aspartate group amino acid biosynthesis > aspartate-derived amino acids > lysine > LL-diaminopimelate aminotransferase (1); Amino acid metabolism > aspartate group amino acid biosynthesis > aspartate-derived amino acids > lysine > diaminopimelate epimerase (2); Amino acid metabolism > aspartate group amino acid biosynthesis > aspartate-derived amino acids > lysine > diaminopimelate decarboxylase (1)

Amino acid metabolism > aspartate group amino acid biosynthesis > aspartate-derived amino acids > lysine > hydroxy-tetrahydrodihydrodipicolinate synthase (2):
- LOC110608508 (4-hydroxy-tetrahydrodipicolinate synthase, chloroplastic)
- LOC110609135 (4-hydroxy-tetrahydrodipicolinate synthase, chloroplastic)

Amino acid metabolism > aspartate group amino acid biosynthesis > aspartate-derived amino acids > lysine > hydroxy-tetrahydrodihydrodipicolinate reductase (1):
LOC110614482

Amino acid metabolism > aspartate group amino acid biosynthesis > aspartate-derived amino acids > lysine > LL-diaminopimelate aminotransferase (1):
- LOC110619555 (LL-diaminopimelate aminotransferase, chloroplastic)

Amino acid metabolism > aspartate group amino acid biosynthesis > aspartate-derived amino acids > lysine > diaminopimelate epimerase (2):
manes.09g090600, manes.s002100

Amino acid metabolism > aspartate group amino acid biosynthesis > aspartate-derived amino acids > lysine > diaminopimelate decarboxylase (1):
LOC110613488
